A KEGG organism pathway
Organism: Tenacibaculum maritimum (Prokaryotes > Bacteria > Bacteroidota > Tenacibaculum)
The steps and any description are KEGG's general ones. This genome's genes are matched to them by orthology.

Genes
- mutS (MARIT_0065): DNA mismatch repair protein MutS [K03555]
- MARIT_1900: DNA mismatch repair protein, MutS family [K07456]
- mutL (MARIT_2207): DNA mismatch repair protein MutL [K03572]
- pcrA (MARIT_1841): ATP-dependent DNA helicase PcrA [K03657; EC 5.6.2.4]
- MARIT_0346: DNA and RNA helicase family protein [K03657; EC 5.6.2.4]
- recJ (MARIT_2990): Single-stranded-DNA-specific exonuclease RecJ [K07462; EC 3.1.-.-]
- MARIT_0116: single-stranded DNA-binding protein [K03111]
- MARIT_0340: Single-stranded DNA-binding protein [K03111]
- dnaE (MARIT_2840): DNA polymerase III, alpha subunit [K02337; EC 2.7.7.7]
- dnaN (MARIT_1195): DNA polymerase III subunit beta [K02338; EC 2.7.7.7]
- MARIT_1530: DNA polymerase III subunit gamma/tau [K02343; EC 2.7.7.7]
- holA (MARIT_2246): DNA polymerase III, delta subunit [K02340; EC 2.7.7.7]
- holB (MARIT_0140): DNA polymerase III, delta' subunit [K02341; EC 2.7.7.7]
- dnaQ (MARIT_1450): DNA polymerase III, epsilon subunit [K02342; EC 2.7.7.7]
- dnaQ (MARIT_1120): DNA polymerase III, epsilon subunit [K02342; EC 2.7.7.7]
- ligA (MARIT_1878): DNA ligase [K01972; EC 6.5.1.2]

Name of this pathway: Mismatch repair - Tenacibaculum maritimum
KEGG pathway tmar03430
Class: Genetic Information Processing > Replication and repair

DNA mismatch repair (MMR) is a highly conserved biological pathway that plays a key role in maintaining genomic stability. MMR corrects DNA mismatches generated during DNA replication, thereby preventing mutations from becoming permanent in dividing cells. MMR also suppresses homologous recombination and was recently shown to play a role in DNA damage signaling. Defects in MMR are associated with genome-wide instability, predisposition to certain types of cancer including HNPCC, resistance to certain chemotherapeutic agents, and abnormalities in meiosis and sterility in mammalian systems. The Escherichia coli MMR pathway has been extensively studied and is well characterized. In E. coli, the mismatch-activated MutS-MutL-ATP complex licenses MutH to incise the nearest unmethylated GATC sequence. UvrD and an exonuclease generate a gap. This gap is filled by pol III and DNA ligase. The GATC sites are then methylated by Dam. Several human MMR proteins have been identified based on their homology to E. coli MMR proteins. These include human homologs of MutS and MutL. Although E. coli MutS and MutL proteins are homodimers, human MutS and MutL homologs are heterodimers. The role of hemimethylated dGATC sites as a signal for strand discrimination is not conserved from E. coli to human. Human MMR is presumed to be nick-directed in vivo, and is thought to discriminate daughter and template strands using a strand-specific nick.
